Isomerases: isomerases altering macromolecular conformation (EC 5.6) in the metabolic network rhea_MYCS2 of Mycolicibacterium smegmatis (strain ATCC 700084 / mc(2)155) (Mycobacterium smegmatis)

- ADP + H(+) + phosphate <=> ATP + H2O [generic compartment 1]. Genes: MSMEG_5247 or MSMEG_1327 or MSMEG_1325 or MSMEG_2945. EC 5.6.2.4, 5.6.2.3
